L-cysteine biosynthesis in Klebsiella pneumoniae IS43

Class: Amino-acid biosynthesis. Proteins placed by automatic annotation (unreviewed entries).

Sub-pathway: L-cysteine from L-serine
Step 1 of 2: serine O-acetyltransferase (EC 2.3.1.30). Genes: W1DKG2
  L-serine + acetyl-CoA = O-acetyl-L-serine + CoA [RHEA:24560]
Step 2 of 2: cysteine synthase (EC 2.5.1.47). Genes: W1DHI4, W1DJ63, W1DTA1
  O-acetyl-L-serine + hydrogen sulfide = L-cysteine + acetate [RHEA:14829]
